A KEGG organism pathway
Organism: Heyndrickxia coagulans 2-6 (Prokaryotes > Bacteria > Bacilli > Heyndrickxia)
The steps and any description are KEGG's general ones. This genome's genes are matched to them by orthology.

Interactions and regulation (reference wiring, genes placed by orthology):
* Orthophosphate is linked to the complex of BCO26_0708 [pstB]/BCO26_0709 [pstB] + BCO26_0707 [pstA] + BCO26_0706 [pstC] + pstS (relation type not given).
* Orthophosphoric monoester is linked to the complex of BCO26_0465 [phnC] + phnE/BCO26_0467 [phnE] + BCO26_0468 [phnD] (relation type not given).
* Teichoic acid is linked to the complex of tagH + tagG (relation type not given).
* Alkanesulfonate is linked to the complex of BCO26_2588 [ssuB] + BCO26_2589 [ssuC] + BCO26_2591 [ssuA] (relation type not given).
* 4-Amino-5-hydroxymethyl-2-methylpyrimidine/N-Formyl-4-amino-5-aminomethyl-2-methylpyrimidine is linked to the complex of BCO26_1395 [thiX] + BCO26_1396 [thiY] (relation type not given).
* L-Aspartate/L-Glutamate/L-Glutamine is linked to the complex of BCO26_0317 [peb1A] + glnP/BCO26_0318 [peb1B] + BCO26_0315 [peb1C] (relation type not given).
* Spermidine/Putrescine is linked to the complex of BCO26_0276 [potA] + BCO26_0277 [potB] + BCO26_0278 [potC] + BCO26_0279 [potD] (relation type not given).
* Molybdate is linked to the complex of BCO26_2019 [modC] + BCO26_2020 [modB] + BCO26_2021 [modA] (relation type not given).
* L-Cystine is linked to the complex of BCO26_2281 [tcyC] + BCO26_2280 [tcyB] + BCO26_2279 [tcyA] (relation type not given).
* Bacitracin is linked to the complex of ytsC + bceB (relation type not given).
* L-Arginine/L-Lysine/L-Histidine is linked to the complex of BCO26_2615 [artP] + BCO26_2614 [artQ] (relation type not given).
* Maltose/Maltodextrin is linked to BCO26_0743 [msmX] (relation type not given).
* Betaine/Choline/L-Proline is linked to the complex of BCO26_0202 [opuA]/BCO26_0425 [opuA] + BCO26_0422 [opuBD]/BCO26_0424 [opuBD] + BCO26_0203 [opuC]/BCO26_0423 [opuC] (relation type not given).
* Galactose oligosaccharide/Cyclomaltodextrin/Maltodextrin is linked to the complex of BCO26_0743 [msmX] + BCO26_2765 [ganQ] + BCO26_2764 [ganP] + BCO26_2763 [cycB] (relation type not given).
* Melibiose/Raffinose/Isomaltotriose is linked to BCO26_0743 [msmX] (relation type not given).
* Mannitol/D-Sorbitol is linked to BCO26_0743 [msmX] (relation type not given).
* D-Methionine is linked to the complex of BCO26_2891 [metN] + BCO26_2890 [metI] + BCO26_2889 [metQ] (relation type not given).
* Sucrose/Maltose/alpha,alpha-Trehalose is linked to BCO26_0743 [msmX] (relation type not given).
* Oligopeptide is linked to the complex of BCO26_0831 [oppF] + BCO26_0830 [oppD] + oppC + BCO26_0828 [oppB] + BCO26_0827 [oppA] (relation type not given).
* Dipeptide is linked to the complex of dppD + dppC + dppB + dppE (relation type not given).
* alpha,alpha-Trehalose/Maltose is linked to the complex of BCO26_0499 [thuG] + BCO26_0500 [thuF] + BCO26_0501 [thuE] (relation type not given).
* Cellobiose is linked to BCO26_0743 [msmX] (relation type not given).
* alpha-1,5-L-Arabinobiose/alpha-1,5-L-Arabinotriose/alpha-1,5-L-Arabinotetraose is linked to BCO26_0743 [msmX] (relation type not given).
* Chitobiose is linked to BCO26_0743 [msmX] (relation type not given).
* D-Glucose/D-Mannose is linked to BCO26_0743 [msmX] (relation type not given).
* Adenosine/Inosine/Uridine is linked to the complex of BCO26_1197 [bmpA] + BCO26_1200 [nupC] + BCO26_1198 [nupA] + BCO26_1199 [nupB] (relation type not given).
* Zinc cation is linked to the complex of BCO26_1712 [znuC] + zurM + BCO26_2084 [znuA] (relation type not given).
* AI-2/D-Ribose/D-Xylose is linked to the complex of rbsA + rbsC + rbsB (relation type not given).
* Biotin is linked to BCO26_0572 [bioY] (relation type not given).
* Biotin is linked to the complex of cbiO/cbiQ + BCO26_0146 [ecfA1] + BCO26_0572 [bioY] + cbiO (relation type not given).
* sn-Glycerol 3-phosphate is linked to the complex of BCO26_2906 [ugpC] + BCO26_2908 [ugpE] + BCO26_2907 [ugpA] + BCO26_2909 [ugpB] (relation type not given).

Genes:
* BCO26_2591: aliphatic sulfonates family ABC transporter, periplasmic ligand-binding protein [K15553]
* BCO26_2589: binding-protein-dependent transport systems inner membrane component [K15554]
* BCO26_2588: ABC transporter related protein [K15555; EC 7.6.2.14]
* BCO26_1396: NMT1/THI5 like domain protein [K15598]
* BCO26_1395: binding-protein-dependent transport systems inner membrane component [K15599]
* BCO26_2021: molybdenum ABC transporter, periplasmic molybdate-binding protein [K02020]
* BCO26_2020: molybdate ABC transporter, inner membrane subunit [K02018]
* BCO26_2019: ABC transporter related protein [K02017; EC 7.3.2.5]
* BCO26_0279: extracellular solute-binding protein family 1 [K11069]
* BCO26_0278: binding-protein-dependent transport systems inner membrane component [K11070]
* BCO26_0277: spermidine/putrescine ABC transporter membrane protein [K11071]
* BCO26_0276: ABC transporter related protein [K11072; EC 7.6.2.11]
* BCO26_0203: Substrate-binding region of ABC-type glycine betaine transport system [K05845]
* BCO26_0423: Substrate-binding region of ABC-type glycine betaine transport system [K05845]
* BCO26_0422: binding-protein-dependent transport systems inner membrane component [K05846]
* BCO26_0424: binding-protein-dependent transport systems inner membrane component [K05846]
* BCO26_0202: glycine betaine/L-proline ABC transporter, ATPase subunit [K05847; EC 7.6.2.9]
* BCO26_0425: glycine betaine/L-proline ABC transporter, ATPase subunit [K05847; EC 7.6.2.9]
* BCO26_0743: ABC transporter related protein [K10112; EC 7.5.2.-]
* BCO26_2763: extracellular solute-binding protein family 1 [K15770]
* BCO26_2764: binding-protein-dependent transport systems inner membrane component [K15771]
* BCO26_2765: binding-protein-dependent transport systems inner membrane component [K15772]
* BCO26_0501: extracellular solute-binding protein family 1 [K10236]
* BCO26_0500: binding-protein-dependent transport systems inner membrane component [K10237]
* BCO26_0499: binding-protein-dependent transport systems inner membrane component [K10238]
* BCO26_1197: basic membrane lipoprotein [K07335]
* BCO26_1199: inner-membrane translocator [K23535]
* BCO26_1200: inner-membrane translocator [K23536]
* BCO26_1198: ABC transporter related protein [K23537]
* rbsB (BCO26_2566): periplasmic binding protein/LacI transcriptional regulator [K10439]
* rbsC (BCO26_2567): inner-membrane translocator [K10440]
* rbsA (BCO26_2568): ABC transporter related protein [K10441; EC 7.5.2.7]
* rbsD (BCO26_2569): RbsD or FucU transport [K06726; EC 5.4.99.62]
* BCO26_2909: glycerol-3-phosphate ABC transporter substrate-binding protein [K05813]
* BCO26_2907: glycerol-3-phosphate ABC transporter permease [K05814]
* BCO26_2908: sugar ABC superfamily ATP binding cassette transporter, membrane protein [K05815]
* BCO26_2906: glycerol-3-phosphate ABC transporter ATP-binding protein [K05816; EC 7.6.2.10]
* pstS (BCO26_0705): phosphate binding protein [K02040]
* BCO26_0706: phosphate ABC transporter, inner membrane subunit PstC [K02037]
* BCO26_0707: phosphate ABC transporter, inner membrane subunit PstA [K02038]
* BCO26_0708: phosphate ABC transporter, ATPase subunit [K02036; EC 7.3.2.1]
* BCO26_0709: phosphate ABC transporter, ATPase subunit [K02036; EC 7.3.2.1]
* BCO26_0468: putative phosphonate ABC transporter, phosphonate-binding protein [K02044]
* phnE (BCO26_0466): phosphonate ABC transporter, permease [K02042]
* BCO26_0467: phosphonate ABC transporter, inner membrane subunit [K02042]
* BCO26_0465: phosphonate ABC transporter, ATPase subunit [K02041; EC 7.3.2.2]
* BCO26_0317: extracellular solute-binding protein family 3 [K10039]
* BCO26_0318: polar amino acid ABC transporter, inner membrane subunit [K10040]
* glnP (BCO26_0319): polar amino acid ABC transporter, inner membrane subunit [K10040]
* BCO26_0315: ABC transporter related protein [K10041; EC 7.4.2.1]
* BCO26_2279: extracellular solute-binding protein family 3 [K02424]
* BCO26_2280: polar amino acid ABC transporter, inner membrane subunit [K10009]
* BCO26_2281: ABC transporter related protein [K10010; EC 7.4.2.1]
* BCO26_2615: extracellular solute-binding protein family 3 [K23059]
* BCO26_2614: polar amino acid ABC transporter, inner membrane subunit [K17077]
* BCO26_2889: NLPA lipoprotein [K02073]
* BCO26_2890: binding-protein-dependent transport systems inner membrane component [K02072]
* BCO26_2891: ABC transporter related protein [K02071]
* BCO26_0827: extracellular solute-binding protein family 5 [K15580]
* BCO26_0828: binding-protein-dependent transport systems inner membrane component [K15581]
* oppC (BCO26_0829): binding-protein-dependent transport systems inner membrane component [K15582]
* BCO26_0830: oligopeptide/dipeptide ABC transporter, ATPase subunit [K15583]
* BCO26_0831: ABC transporter related protein [K10823]
* dppE (BCO26_2255): extracellular solute-binding protein family 5 [K16199]
* dppB (BCO26_2258): binding-protein-dependent transport systems inner membrane component [K16200]
* dppC (BCO26_2257): binding-protein-dependent transport systems inner membrane component [K16201]
* dppD (BCO26_2256): oligopeptide/dipeptide ABC transporter, ATPase subunit [K16202]
* BCO26_2084: periplasmic solute binding protein [K09815]
* zurM (BCO26_1711): ABC-3 protein [K09816]
* BCO26_1712: ABC transporter related protein [K09817; EC 7.2.2.20]
* BCO26_0572: BioY protein [K03523]
* cbiO (BCO26_0148): cobalt transport protein [K16785]
* cbiQ (BCO26_0450): cobalt transport protein [K16785]
* BCO26_0146: ABC transporter related protein [K16786; EC 7.-.-.-]
* cbiO (BCO26_0147): ABC transporter related protein [K16787; EC 7.-.-.-]
* tagG (BCO26_0720): ABC-2 type transporter [K09692]
* tagH (BCO26_0511): ABC transporter related protein [K09693; EC 7.5.2.4]
* bceB (BCO26_1323): protein of unknown function DUF214 [K11632]
* ytsC (BCO26_1324): ABC transporter related protein [K11631]
* ftsX (BCO26_0677): protein of unknown function DUF214 [K09811]
* BCO26_0676: cell division ATP-binding protein FtsE [K09812]
* BCO26_1339: ABC transporter related protein [K18889]
* yheH (BCO26_1340): ABC transporter related protein [K18890]
* BCO26_2402: ABC transporter related protein [K18104; EC 7.6.2.2]
* BCO26_2916: ABC transporter related protein [K18104; EC 7.6.2.2]
* yfiB (BCO26_2576): ABC transporter related protein [K18887]
* yfiC (BCO26_2575): ABC transporter related protein [K18888]
* BCO26_0167: ABC transporter, CydDC cysteine exporter (CydDC-E) family, permease/ATP-binding protein CydC [K16012]
* cydC (BCO26_0166): ABC transporter, CydDC cysteine exporter (CydDC-E) family, permease/ATP-binding protein CydD [K16013]

Name of this pathway: ABC transporters - Heyndrickxia coagulans 2-6
KEGG pathway bck02010
Class: Environmental Information Processing > Membrane transport

The ATP-binding cassette (ABC) transporters form one of the largest known protein families, and are widespread in bacteria, archaea, and eukaryotes. They couple ATP hydrolysis to active transport of a wide variety of substrates such as ions, sugars, lipids, sterols, peptides, proteins, and drugs. The structure of a prokaryotic ABC transporter usually consists of three components; typically two integral membrane proteins each having six transmembrane segments, two peripheral proteins that bind and hydrolyze ATP, and a periplasmic (or lipoprotein) substrate-binding protein. Many of the genes for the three components form operons as in fact observed in many bacterial and archaeal genomes. On the other hand, in a typical eukaryotic ABC transporter, the membrane spanning protein and the ATP-binding protein are fused, forming a multi-domain protein with the membrane-spanning domain (MSD) and the nucleotide-binding domain (NBD).
